# Citrate cycle (TCA cycle) - Ectopseudomonas toyotomiensis
KEGG pathway pty00020
Organism: Ectopseudomonas toyotomiensis (Prokaryotes > Bacteria > other Gammaproteobacteria > Ectopseudomonas)
Genes are placed on KEGG's reference pathway by orthology. The organism may not use every step.
Class: Metabolism > Carbohydrate metabolism

Citrate cycle (TCA cycle, Krebs cycle) (module M00009, complete in this genome)
Step 1: Acetyl-CoA + Oxaloacetate <=> Citrate. Citrate + CoA <=> Acetyl-CoA + H2O + Oxaloacetate (R00351, EC 2.3.3.1, 2.3.3.5). Catalysed by citrate synthase: gltA (JWV26_23070), JWV26_24110; 2-methylcitrate synthase: prpC (JWV26_22715).
Step 2: Citrate <=> Isocitrate. Citrate <=> cis-Aconitate + H2O (R01325, EC 4.2.1.3). Catalysed by aconitate hydratase 2 / 2-methylisocitrate dehydratase: acnB (JWV26_21120); aconitate hydratase A / 2-methylisocitrate dehydratase: acnA (JWV26_00505). Then: Isocitrate <=> cis-Aconitate + H2O (R01900, EC 4.2.1.3). Catalysed by aconitate hydratase 2 / 2-methylisocitrate dehydratase: acnB; aconitate hydratase A / 2-methylisocitrate dehydratase: acnA. Alternatively: Citrate <=> Isocitrate (R01324, EC 4.2.1.3). Catalysed by aconitate hydratase 2 / 2-methylisocitrate dehydratase: acnB; aconitate hydratase A / 2-methylisocitrate dehydratase: acnA.
Step 3: Isocitrate => 2-Oxoglutarate. Isocitrate + NADP+ <=> Oxalosuccinate + NADPH + H+ (R01899, EC 1.1.1.42). Catalysed by isocitrate dehydrogenase: JWV26_21625, icd (JWV26_21630). Then: Oxalosuccinate <=> 2-Oxoglutarate + CO2 (R00268, EC 1.1.1.42). Catalysed by isocitrate dehydrogenase: JWV26_21625, icd. Alternatively: Isocitrate + NADP+ <=> 2-Oxoglutarate + CO2 + NADPH + H+ (R00267, EC 1.1.1.42). Catalysed by isocitrate dehydrogenase: JWV26_21625, icd.
Step 4: 2-Oxoglutarate + Enzyme N6-(lipoyl)lysine => [Dihydrolipoyllysine-residue succinyltransferase] S-succinyldihydrolipoyllysine. 2-Oxoglutarate + Thiamin diphosphate <=> 3-Carboxy-1-hydroxypropyl-ThPP + CO2 (R00621, EC 1.2.4.2). Catalysed by 2-oxoglutarate dehydrogenase E1 component: JWV26_23045. Then: 3-Carboxy-1-hydroxypropyl-ThPP + Enzyme N6-(lipoyl)lysine <=> [Dihydrolipoyllysine-residue succinyltransferase] S-succinyldihydrolipoyllysine + Thiamin diphosphate (R03316, EC 1.2.4.2). Catalysed by 2-oxoglutarate dehydrogenase E1 component: JWV26_23045. Alternatively: 2-Oxoglutarate + Enzyme N6-(lipoyl)lysine <=> [Dihydrolipoyllysine-residue succinyltransferase] S-succinyldihydrolipoyllysine + CO2 (R01700, EC 1.2.4.2). Catalysed by 2-oxoglutarate dehydrogenase E1 component: JWV26_23045.
Step 5: [Dihydrolipoyllysine-residue succinyltransferase] S-succinyldihydrolipoyllysine <=> Succinyl-CoA + Enzyme N6-(dihydrolipoyl)lysine. Succinyl-CoA + Enzyme N6-(dihydrolipoyl)lysine <=> CoA + [Dihydrolipoyllysine-residue succinyltransferase] S-succinyldihydrolipoyllysine (R02570, EC 2.3.1.61). Catalysed by 2-oxoglutarate dehydrogenase E2 component (dihydrolipoamide succinyltransferase): odhB (JWV26_23040).
Step 6: Enzyme N6-(dihydrolipoyl)lysine <=> Enzyme N6-(lipoyl)lysine. Enzyme N6-(dihydrolipoyl)lysine + NAD+ <=> Enzyme N6-(lipoyl)lysine + NADH + H+ (R07618, EC 1.8.1.4). Catalysed by dihydrolipoyl dehydrogenase: lpdA (JWV26_16240), lpdA (JWV26_23035).
Step 7: Succinyl-CoA <=> Succinate. ATP + Succinate + CoA <=> ADP + Orthophosphate + Succinyl-CoA (R00405, EC 6.2.1.5). Catalysed by succinyl-CoA synthetase alpha subunit: sucD (JWV26_23025); succinyl-CoA synthetase beta subunit: sucC (JWV26_23030).
Step 8: Succinate <=> Fumarate. Quinone + Succinate <=> Hydroquinone + Fumarate (R02164, EC 1.3.5.1). Catalysed by succinate dehydrogenase flavoprotein subunit: JWV26_23055; succinate dehydrogenase iron-sulfur subunit: JWV26_23050; succinate dehydrogenase cytochrome b subunit: sdhC (JWV26_23065); succinate dehydrogenase membrane anchor subunit: sdhD (JWV26_23060).
Step 9: Fumarate <=> (S)-Malate. (S)-Malate <=> Fumarate + H2O (R01082, EC 4.2.1.2). Catalysed by fumarate hydratase, class I: JWV26_03380; fumarate hydratase, class II: JWV26_15295, JWV26_19335.
Step 10: (S)-Malate => Oxaloacetate. (S)-Malate + Quinone <=> Oxaloacetate + Hydroquinone (R00361, EC 1.1.5.4). Catalysed by malate dehydrogenase (quinone): JWV26_02400, mqo (JWV26_05415).

Pyruvate oxidation, pyruvate => acetyl-CoA (module M00307, complete in this genome)
Step 1: Pyruvate + Thiamin diphosphate => 2-(alpha-Hydroxyethyl)thiamine diphosphate. Pyruvate + Thiamin diphosphate <=> 2-(alpha-Hydroxyethyl)thiamine diphosphate + CO2 (R00014, EC 1.2.4.1). Catalysed by pyruvate dehydrogenase E1 component: aceE (JWV26_13705).
Step 2: 2-(alpha-Hydroxyethyl)thiamine diphosphate + Enzyme N6-(lipoyl)lysine <=> [Dihydrolipoyllysine-residue acetyltransferase] S-acetyldihydrolipoyllysine + Thiamin diphosphate (R03270, EC 1.2.4.1). Catalysed by pyruvate dehydrogenase E1 component: aceE.
Step 3: [Dihydrolipoyllysine-residue acetyltransferase] S-acetyldihydrolipoyllysine <=> Acetyl-CoA + Enzyme N6-(dihydrolipoyl)lysine. Acetyl-CoA + Enzyme N6-(dihydrolipoyl)lysine <=> CoA + [Dihydrolipoyllysine-residue acetyltransferase] S-acetyldihydrolipoyllysine (R02569, EC 2.3.1.12). Catalysed by pyruvate dehydrogenase E2 component (dihydrolipoyllysine-residue acetyltransferase): aceF (JWV26_13700).
  Alternative to steps 1-3: Pyruvate => Acetyl-CoA. Pyruvate + CoA + NAD+ <=> Acetyl-CoA + CO2 + NADH + H+ (R00209, EC 1.2.1.104). Catalysed by pyruvate dehydrogenase E1 component: aceE; dihydrolipoyl dehydrogenase: lpdA; pyruvate dehydrogenase E2 component (dihydrolipoyllysine-residue acetyltransferase): aceF.
Step 4: Enzyme N6-(dihydrolipoyl)lysine <=> Enzyme N6-(lipoyl)lysine. Reaction R07618 (lpdA), as in step 6 of module M00009.

Further reactions
  Oxaloacetate => Phosphoenolpyruvate. ATP + Oxaloacetate <=> ADP + Phosphoenolpyruvate + CO2 (R00341, EC 4.1.1.49). Catalysed by phosphoenolpyruvate carboxykinase (ATP): JWV26_12580.
  Pyruvate => Oxaloacetate. ATP + Pyruvate + HCO3- <=> ADP + Orthophosphate + Oxaloacetate (R00344, EC 6.4.1.1). Catalysed by pyruvate carboxylase subunit A: JWV26_09405; pyruvate carboxylase subunit B: oadA (JWV26_09400).

Modules complete in this genome
  Citrate cycle, first carbon oxidation, oxaloacetate => 2-oxoglutarate (M00010)
  Citrate cycle, second carbon oxidation, 2-oxoglutarate => oxaloacetate (M00011)
  Gluconeogenesis, oxaloacetate => fructose-6P (M00003)
  Citrate cycle (TCA cycle, Krebs cycle) (M00009)
  Pyruvate oxidation, pyruvate => acetyl-CoA (M00307)
  Methylcitrate cycle (M00982)
